MapMan bin: RNA processing > RNA modification > RNA 5'-end processing > RNA-dependent RNase P complex > component POP1
Species: Zea mays
Database: MapMan bin assignment (MapMan store resource 537)
Identifier: 16.2.1.2.1
Parent bin: RNA processing > RNA modification > RNA 5'-end processing > RNA-dependent RNase P complex

Genes assigned to this bin (1):
- LOC103633590 (ribonucleases P/MRP protein subunit POP1)
